Pathway: Toluene degradation - Acidovorax ebreus
KEGG pathway dia00623
Organism: Acidovorax ebreus (Prokaryotes > Bacteria > Betaproteobacteria > Diaphorobacter)
Projected from a reference pathway through KEGG orthologs, so not all of it need apply to this organism.
Class: Metabolism > Xenobiotics biodegradation and metabolism

Reactions:
* 4-Methylcatechol => 3-Methyl-cis,cis-hexadienedioate. 4-Methylcatechol + Oxygen <=> 3-Methyl-cis,cis-hexadienedioate (R05299, EC 1.13.11.1). Catalysed by catechol 1,2-dioxygenase: Dtpsy_0160.
* 3-Methyl-cis,cis-hexadienedioate => 4-Methylmuconolactone. 4-Methylmuconolactone <=> 3-Methyl-cis,cis-hexadienedioate (R05300, EC 5.5.1.1). Catalysed by muconate cycloisomerase: Dtpsy_0158.
* 3-Methyl-cis,cis-hexadienedioate <=> 3-Methylmuconolactone (R09229, EC 5.5.1.1). Catalysed by muconate cycloisomerase: Dtpsy_0158.
* 3-Chloro-2-methyldienelactone => 3-Chloro-2-methylmaleylacetate. 3-Chloro-2-methyldienelactone + H2O <=> 3-Chloro-2-methylmaleylacetate (R09220, EC 3.1.1.45). Catalysed by carboxymethylenebutenolidase: Dtpsy_0255, Dtpsy_2668.
* 2-Chloro-5-methyl-cis-dienelactone => 2-Chloro-5-methylmaleylacetate. 2-Chloro-5-methyl-cis-dienelactone + H2O <=> 2-Chloro-5-methylmaleylacetate (R09222, EC 3.1.1.45). Catalysed by carboxymethylenebutenolidase: Dtpsy_0255, Dtpsy_2668.
